C5-Branched dibasic acid metabolism - Hymenobacter swuensis
KEGG pathway hsw00660
Organism: Hymenobacter swuensis (Prokaryotes > Bacteria > Bacteroidota > Hymenobacter)
The steps and any description are KEGG's general ones. This genome's genes are matched to them by orthology.
Class: Metabolism > Carbohydrate metabolism

[Isoleucine biosynthesis, pyruvate => 2-oxobutanoate (module M00535, partly present)]
1. Pyruvate => (R)-2-Methylmalate. Reaction R07399. No gene is listed for this step.
2. (R)-2-Methylmalate <=> 2-Methylmaleate. (R)-2-Methylmalate <=> 2-Methylmaleate + H2O (R03896, EC 4.2.1.35). Catalysed by 3-isopropylmalate/(R)-2-methylmalate dehydratase large subunit: Hsw_2949; 3-isopropylmalate/(R)-2-methylmalate dehydratase small subunit: Hsw_2950.
3. 2-Methylmaleate <=> D-erythro-3-Methylmalate. 2-Methylmaleate + H2O <=> D-erythro-3-Methylmalate (R03898, EC 4.2.1.35). Catalysed by 3-isopropylmalate/(R)-2-methylmalate dehydratase large subunit: Hsw_2949; 3-isopropylmalate/(R)-2-methylmalate dehydratase small subunit: Hsw_2950.
4. D-erythro-3-Methylmalate <=> 2-Oxobutanoate. 2-Oxobutanoate + CO2 + NADH + H+ <=> D-erythro-3-Methylmalate + NAD+ (R00994, EC 1.1.1.85). Catalysed by 3-isopropylmalate dehydrogenase: Hsw_2951.

[Further reactions]
  Pyruvate => (S)-2-Acetolactate. (S)-2-Acetolactate + CO2 <=> 2 Pyruvate (R00226, EC 2.2.1.6). Catalysed by acetolactate synthase I/II/III large subunit: Hsw_2942; acetolactate synthase I/III small subunit: Hsw_2943.
  Itaconate <=> Itaconyl-CoA. ATP + Itaconate + CoA <=> ADP + Orthophosphate + Itaconyl-CoA (R02404, EC 6.2.1.5). Catalysed by succinyl-CoA synthetase alpha subunit: Hsw_0647; succinyl-CoA synthetase beta subunit: Hsw_1263.
